Pathway: Pinene, camphor and geraniol degradation - Allofrancisella frigidaquae
KEGG pathway afri00907
Organism: Allofrancisella frigidaquae (Prokaryotes > Bacteria > other Gammaproteobacteria > Allofrancisella)
Genes are placed on KEGG's reference pathway by orthology. The organism may not use every step.
Only part of this genome's gene assignments is listed here.
Class: Metabolism > Metabolism of terpenoids and polyketides

## Reactions
- 7-Methyl-3-oxo-6-octenoyl-CoA => 5-Methylhex-4-enoyl-CoA. 7-Methyl-3-oxo-6-octenoyl-CoA + CoA <=> 5-Methylhex-4-enoyl-CoA + Acetyl-CoA (R08091, EC 2.3.1.16). Catalysed by acetyl-CoA acyltransferase: E3E15_01920.
- 5-Methyl-3-oxo-4-hexenoyl-CoA => 3-Methylcrotonyl-CoA. 5-Methyl-3-oxo-4-hexenoyl-CoA + CoA <=> 3-Methylcrotonyl-CoA + Acetyl-CoA (R08095, EC 2.3.1.16). Catalysed by acetyl-CoA acyltransferase: E3E15_01920.
